Aminoacyl-tRNA biosynthesis in [Corallococcus] sp. CAG:1435 (metagenomic species pangenome msp_1186)
Subsystem of Gut microbiome atlas model msp_1186, a genome-scale metabolic model of [Corallococcus] sp. CAG:1435 (metagenomic species pangenome msp_1186). It holds 18 reactions.
The model file names no subsystems; reactions are grouped by the subsystem or pathway that their identifiers have in BiGG, VMH, KEGG or MetaCyc, so a group may be only a fragment of its pathway.

- ATP + H+ + L-Tyrosine + tRNA(Tyr) → PPi + AMP + L-Tyrosyl-tRNA(Tyr) in the cytosol. L-Tyrosine:tRNA(Tyr) ligase (AMP-forming) (EC 6.1.1.1), no gene assigned.
- ATP + L-Alanine + H+ + tRNA(Ala) → PPi + AMP + L-Alanyl-tRNA in the cytosol. L-Alanine:tRNA(Ala) ligase (AMP-forming) (EC 6.1.1.7), no gene assigned.
- ATP + L-Arginine + H+ + tRNA(Arg) → PPi + AMP + L-Arginyl-tRNA in the cytosol. L-Arginine:tRNA(Arg) ligase (AMP-forming) (EC 6.1.1.19), no gene assigned.
- ATP + H+ + L-Asparagine + tRNA(Asn) → PPi + AMP + Asn-tRNA(Asn) in the cytosol. L-Asparagine:tRNA(Asn) ligase (AMP-forming) (EC 6.1.1.22), no gene assigned.
- ATP + H+ + L-Cysteine + tRNA(Cys) → PPi + AMP + L-Cysteinyl-tRNA(Cys) in the cytosol. L-Cysteine:tRNA(Cys) ligase (AMP-forming) (EC 6.1.1.16), no gene assigned.
- ATP + L-Glutamine + H+ + tRNA(Gln) → PPi + AMP + Gln-tRNA(Gln) in the cytosol. L-Glutamine:tRNA(Gln) ligase (AMP-forming) (EC 6.1.1.18), no gene assigned.
- ATP + Glycine + H+ + tRNA(Gly) → PPi + AMP + Glycyl-tRNA(Gly) in the cytosol. Glycine:tRNA(Gly) ligase (AMP-forming) (EC 6.1.1.14), no gene assigned.
- ATP + H+ + L-Histidine + tRNA(His) → PPi + AMP + L-Histidyl-tRNA(His) in the cytosol. L-Histidine:tRNA(His) ligase (AMP-forming) (EC 6.1.1.21), no gene assigned.
- ATP + H+ + L-Isoleucine + tRNA(Ile) → PPi + AMP + L-Isoleucyl-tRNA(Ile) in the cytosol. L-Isoleucine:tRNA(Ile) ligase (AMP-forming) (EC 6.1.1.5), no gene assigned.
- ATP + H+ + L-Leucine + tRNA(Leu) → PPi + AMP + L-Leucyl-tRNA in the cytosol. L-Leucine:tRNA(Leu) ligase (AMP-forming) (EC 6.1.1.4), no gene assigned.
- ATP + L-Methionine + H+ + tRNA(Met) → PPi + AMP + L-Methionyl-tRNA in the cytosol. L-Methionine:tRNAMet ligase (AMP-forming) (EC 6.1.1.10), no gene assigned.
- ATP + L-Phenylalanine + H+ + tRNA(Phe) → PPi + AMP + L-Phenylalanyl-tRNA(Phe) in the cytosol. L-Phenylalanine:tRNA(Ala) ligase (AMP-forming) (EC 6.1.1.20), no gene assigned.
- ATP + H+ + L-Proline + tRNA(Pro) → PPi + AMP + L-Prolyl-tRNA(Pro) in the cytosol. L-Proline:tRNA(Pro) ligase (AMP-forming) (EC 6.1.1.15), no gene assigned.
- ATP + L-Serine + tRNA(Ser) → PPi + AMP + L-Seryl-tRNA(Ser) in the cytosol. L-Serine:tRNA(Ser) ligase (AMP-forming) (EC 6.1.1.11), no gene assigned.
- ATP + L-Threonine + tRNA(Thr) → PPi + AMP + L-Threonyl-tRNA(Thr) in the cytosol. L-Threonine:tRNA(Thr) ligase (AMP-forming) (EC 6.1.1.3), no gene assigned.
- ATP + L-Tryptophan + H+ + tRNA(Trp) → PPi + AMP + L-Tryptophanyl-tRNA(Trp) in the cytosol. L-Tryptophan -tRNA(Trp) ligase (AMP-forming) (EC 6.1.1.2), no gene assigned.
- ATP + H+ + L-Valine + tRNA(Val) → PPi + AMP + L-Valyl-tRNA(Val) in the cytosol. L-Valine:tRNAVal ligase (AMP-forming) (EC 6.1.1.9), no gene assigned.
- ATP + L-Aspartate + H+ + tRNA(Asp) → PPi + AMP + L-Aspartyl-tRNA(Asp) in the cytosol. L-Aspartate:tRNA(Asp) ligase (AMP-forming) (EC 6.1.1.12, 6.1.1.23), no gene assigned.